A KEGG organism pathway
Organism: Actinotignum timonense (Prokaryotes > Bacteria > Actinomycetota > Actinotignum)
The steps and any description are KEGG's general ones. This genome's genes are matched to them by orthology.

[Reaction sequence 1]
1. L-Glutamate => L-Glutamyl 5-phosphate. ATP + L-Glutamate <=> ADP + L-Glutamyl 5-phosphate (R00239, EC 2.7.2.11). Catalysed by glutamate 5-kinase: proB (CYJ17_0006285).
2. L-Glutamyl 5-phosphate => L-Glutamate 5-semialdehyde. L-Glutamate 5-semialdehyde + Orthophosphate + NADP+ <=> L-Glutamyl 5-phosphate + NADPH + H+ (R03313, EC 1.2.1.41). Catalysed by glutamate-5-semialdehyde dehydrogenase: CYJ17_0006300.
3. L-Glutamate 5-semialdehyde <=> (S)-1-Pyrroline-5-carboxylate. L-Glutamate 5-semialdehyde <=> (S)-1-Pyrroline-5-carboxylate + H2O (R03314). Non-enzymatic.
4. (S)-1-Pyrroline-5-carboxylate <=> L-Proline. L-Proline + NADP+ <=> (S)-1-Pyrroline-5-carboxylate + NADPH + H+ (R01251, EC 1.5.1.2). Catalysed by pyrroline-5-carboxylate reductase: proC (CYJ17_0005350).

[Further reactions]
* (S)-1-Pyrroline-5-carboxylate <=> L-Proline. L-Proline + NAD+ <=> (S)-1-Pyrroline-5-carboxylate + NADH + H+ (R01248, EC 1.5.1.2). Catalysed by pyrroline-5-carboxylate reductase: proC.
* 4-Guanidinobutanamide => 4-Guanidinobutanoate. 4-Guanidinobutanamide + H2O <=> 4-Guanidinobutanoate + Ammonia (R03180, EC 3.5.1.4). Catalysed by amidase: CYJ17_0003570.
* Creatinine => N-Methylhydantoin. Creatinine + H2O <=> N-Methylhydantoin + Ammonia (R02922, EC 3.5.4.21). Catalysed by cytosine/creatinine deaminase: codA (CYJ17_0003185).
* L-1-Pyrroline-3-hydroxy-5-carboxylate => Hydroxyproline. Hydroxyproline + NAD+ <=> L-1-Pyrroline-3-hydroxy-5-carboxylate + NADH + H+ (R03291, EC 1.5.1.2). Catalysed by pyrroline-5-carboxylate reductase: proC.
* L-1-Pyrroline-3-hydroxy-5-carboxylate => Hydroxyproline. Hydroxyproline + NADP+ <=> L-1-Pyrroline-3-hydroxy-5-carboxylate + NADPH + H+ (R03293, EC 1.5.1.2). Catalysed by pyrroline-5-carboxylate reductase: proC.
* L-erythro-4-Hydroxyglutamate => (4R)-4-Hydroxy-2-oxoglutarate. L-erythro-4-Hydroxyglutamate + 2-Oxoglutarate <=> (4R)-4-Hydroxy-2-oxoglutarate + L-Glutamate (R05052, EC 2.6.1.1). Catalysed by aspartate aminotransferase: CYJ17_0008835.

This pathway is Arginine and proline metabolism - Actinotignum timonense.
KEGG pathway atim00330
Class: Metabolism > Amino acid metabolism

[Modules complete in this genome]
* Proline biosynthesis, glutamate => proline (M00015)
